Organism: Musa acuminata
Source: MapMan bin assignment (PLAZA 5.0)

Methylcytosine-specific glycosylase (3):
Ma10_g11430, Ma03_g23980, Ma10_g15530

Complex (5):
Ma01_g08980, Ma03_g13530, Ma03_g24450, Ma06_g27230, Ma11_g13470

Regulatory factor (1):
Ma04_g00660

MapMan bin: Chromatin organisation > DNA methylation > ROS1-mediated DNA demethylation
Identifier: 12.5.3
Parent bin: Chromatin organisation > DNA methylation
Child terms with annotated genes: Chromatin organisation > DNA methylation > ROS1-mediated DNA demethylation > methylcytosine-specific DNA glycosylase (ROS1) (3); Chromatin organisation > DNA methylation > ROS1-mediated DNA demethylation > ROS1-recruitment complex (5); Chromatin organisation > DNA methylation > ROS1-mediated DNA demethylation > regulatory factor (MEM1) (1)
